Tetrahydrofolate biosynthesis in Colletotrichum incanum

Class: Cofactor biosynthesis. Proteins placed by automatic annotation (unreviewed entries).

Sub-pathway: 4-aminobenzoate from chorismate
Step 1 of 2: aminodeoxychorismate synthase (EC 2.6.1.85). Genes: CI238_06781 (A0A167C3X9)
  chorismate + L-glutamine = 4-amino-4-deoxychorismate + L-glutamate [RHEA:11672]

Sub-pathway: 7,8-dihydrofolate from 2-amino-4-hydroxy-6-hydroxymethyl-7,8-dihydropteridine diphosphate and 4-aminobenzoate
Step 1 of 2: dihydropteroate synthase (EC 2.5.1.15); 2-amino-4-hydroxy-6-hydroxymethyldihydropteridine diphosphokinase (EC 2.7.6.3); dihydroneopterin aldolase (EC 4.1.2.25). Genes: CI238_12647 (A0A161W533)
  (7,8-dihydropterin-6-yl)methyl diphosphate + 4-aminobenzoate = 7,8-dihydropteroate + diphosphate [RHEA:19949]
  6-hydroxymethyl-7,8-dihydropterin + ATP = (7,8-dihydropterin-6-yl)methyl diphosphate + AMP + H(+) [RHEA:11412]
  7,8-dihydroneopterin = 6-hydroxymethyl-7,8-dihydropterin + glycolaldehyde [RHEA:10540]

Not placed at a step:
Other members. Genes: CI238_07790 (A0A162PVF5)
